Organism: Digitaria exilis
Source: MapMan bin assignment (PLAZA 5.0)

Genes assigned to this bin (3):
- Dexi1A01G0001460
- Dexi1A01G0001500
- Dexi1B01G0001460

MapMan bin: Protein homeostasis > proteolysis > metallopeptidase activities > carboxypeptidase activities > M14-class carboxypeptidase
Identifier: 19.4.5.7.1
Parent bin: Protein homeostasis > proteolysis > metallopeptidase activities > carboxypeptidase activities
